Multi-process regulation > Rop-GTPase regulatory system > ROP GTPase effector activities > GTPase effector (RIP)
Setaria viridis, MapMan bin assignment (PLAZA 5.0)

Identifier: 27.4.5.1
Parent bin: Multi-process regulation > Rop-GTPase regulatory system > ROP GTPase effector activities

Genes assigned to this bin (4):
LOC117847942 LOC117848572 LOC117858030 LOC117858457
